L-homocysteine biosynthesis in Serendipita indica DSM 11827

Class: Amino-acid biosynthesis. Proteins placed by automatic annotation (unreviewed entries).

Sub-pathway: L-homocysteine from S-adenosyl-L-homocysteine
Step 1 of 1: adenosylhomocysteinase (EC 3.13.2.1). Genes: PIIN_00416 (G4T616)
  S-adenosyl-L-homocysteine + H2O = L-homocysteine + adenosine [RHEA:21708]
